A KEGG organism pathway
Organism: Sphingomonas sp. KC8 (Prokaryotes > Bacteria > Alphaproteobacteria > Sphingomonas)
Projected from a reference pathway through KEGG orthologs, so not all of it need apply to this organism.

Reactions
Palmitoyl-CoA => Hexadecanoic acid. Palmitoyl-CoA + H2O <=> CoA + Hexadecanoic acid (R01274, EC 3.1.2.2, 3.1.2.20, 3.1.2.-). Catalysed by acyl-CoA thioesterase I: KC8_08620; acyl-CoA thioesterase II: KC8_01170; acyl-CoA thioesterase: KC8_12340.

Name of this pathway: Biosynthesis of unsaturated fatty acids - Sphingomonas sp. KC8
KEGG pathway spkc01040
Class: Metabolism > Lipid metabolism
